Organism: Oryza sativa Kitaake
Source: MapMan bin assignment (PLAZA 5.0)

O-acetyltransferase (6):
OsKitaake01g306000, OsKitaake02g080500, OsKitaake03g028600, OsKitaake03g066300, OsKitaake03g074400, OsKitaake05g238600

O-acetylserine sulfydrylase (3):
OsKitaake01g494600, OsKitaake03g337500, OsKitaake12g218400

MapMan bin: Amino acid metabolism > biosynthesis > serine family > cysteine
Identifier: 4.1.4.2
Parent bin: Amino acid metabolism > biosynthesis > serine family
Child terms with annotated genes: Amino acid metabolism > biosynthesis > serine family > cysteine > serine O-acetyltransferase (SAT) (6); Amino acid metabolism > biosynthesis > serine family > cysteine > O-acetylserine sulfydrylase (OASS) (3)
